MapMan bin: Lipid metabolism > fatty acid biosynthesis > endoplasmic reticulum-localized fatty acid elongase (FAE) system > fatty acid elongation complex > 3-ketoacyl-CoA reductase (KCR)
Species: Eucalyptus grandis
Database: MapMan bin assignment (PLAZA 5.0)
Identifier: 5.1.6.1.1
Parent bin: Lipid metabolism > fatty acid biosynthesis > endoplasmic reticulum-localized fatty acid elongase (FAE) system > fatty acid elongation complex

Genes assigned to this bin (10):
- Eucgr.H04705
- Eucgr.H04707
- Eucgr.H04715
- LOC104415732 (very-long-chain 3-oxoacyl-CoA reductase 1)
- LOC104415734 (very-long-chain 3-oxoacyl-CoA reductase 1)
- LOC104415737 (very-long-chain 3-oxoacyl-CoA reductase 1)
- LOC104417766 (very-long-chain 3-oxoacyl-CoA reductase-like protein At1g24470)
- LOC104417769 (very-long-chain 3-oxoacyl-CoA reductase 1)
- LOC104417770 (very-long-chain 3-oxoacyl-CoA reductase 1)
- LOC104433462 (very-long-chain 3-oxoacyl-CoA reductase 1)
